A KEGG organism pathway
Organism: Staphylococcus argenteus (Prokaryotes > Bacteria > Bacilli > Staphylococcus)
Derived from the reference map by orthology, which does not show that the pathway is active here.

[Reaction sequence 1]
Step 1: Phosphoenolpyruvate + D-Erythrose 4-phosphate => 2-Dehydro-3-deoxy-D-arabino-heptonate 7-phosphate. Phosphoenolpyruvate + D-Erythrose 4-phosphate + H2O <=> 2-Dehydro-3-deoxy-D-arabino-heptonate 7-phosphate + Orthophosphate (R01826, EC 2.5.1.54). Catalysed by 3-deoxy-7-phosphoheptulonate synthase / chorismate mutase: SAMSHR1132_15870.
Step 2: 2-Dehydro-3-deoxy-D-arabino-heptonate 7-phosphate => 3-Dehydroquinate. 2-Dehydro-3-deoxy-D-arabino-heptonate 7-phosphate <=> 3-Dehydroquinate + Orthophosphate (R03083, EC 4.2.3.4). Catalysed by 3-dehydroquinate synthase: SAMSHR1132_13050.
Step 3: 3-Dehydroquinate <=> 3-Dehydroshikimate. 3-Dehydroquinate <=> 3-Dehydroshikimate + H2O (R03084, EC 4.2.1.10). Catalysed by 3-dehydroquinate dehydratase I: SAMSHR1132_07530.
Step 4: 3-Dehydroshikimate <=> Shikimate. Shikimate + NADP+ <=> 3-Dehydroshikimate + NADPH + H+ (R02413, EC 1.1.1.25). Catalysed by shikimate dehydrogenase: SAMSHR1132_14350.
Step 5: Shikimate => Shikimate 3-phosphate. ATP + Shikimate <=> ADP + Shikimate 3-phosphate (R02412, EC 2.7.1.71). Catalysed by shikimate kinase: SAMSHR1132_13780.
Step 6: Shikimate 3-phosphate <=> 5-O-(1-Carboxyvinyl)-3-phosphoshikimate. Phosphoenolpyruvate + Shikimate 3-phosphate <=> Orthophosphate + 5-O-(1-Carboxyvinyl)-3-phosphoshikimate (R03460, EC 2.5.1.19). Catalysed by 3-phosphoshikimate 1-carboxyvinyltransferase: SAMSHR1132_13040.
Step 7: 5-O-(1-Carboxyvinyl)-3-phosphoshikimate => Chorismate. 5-O-(1-Carboxyvinyl)-3-phosphoshikimate <=> Chorismate + Orthophosphate (R01714, EC 4.2.3.5). Catalysed by chorismate synthase: SAMSHR1132_13060.

[Reaction sequence 2]
Step 1: Chorismate => Anthranilate. Chorismate + Ammonia <=> Anthranilate + Pyruvate + H2O (R00985, EC 4.1.3.27). Catalysed by anthranilate synthase component I: SAMSHR1132_12100; anthranilate synthase component II: SAMSHR1132_12110. Alternatively: Chorismate + L-Glutamine <=> Anthranilate + Pyruvate + L-Glutamate (R00986, EC 4.1.3.27). Catalysed by anthranilate synthase component I: SAMSHR1132_12100; anthranilate synthase component II: SAMSHR1132_12110.
Step 2: Anthranilate <=> N-(5-Phospho-D-ribosyl)anthranilate. N-(5-Phospho-D-ribosyl)anthranilate + Diphosphate <=> Anthranilate + 5-Phospho-alpha-D-ribose 1-diphosphate (R01073, EC 2.4.2.18). Catalysed by anthranilate phosphoribosyltransferase: SAMSHR1132_12120.
Step 3: N-(5-Phospho-D-ribosyl)anthranilate <=> 1-(2-Carboxyphenylamino)-1-deoxy-D-ribulose 5-phosphate (R03509, EC 5.3.1.24). Catalysed by phosphoribosylanthranilate isomerase: SAMSHR1132_12140.
Step 4: 1-(2-Carboxyphenylamino)-1-deoxy-D-ribulose 5-phosphate <=> Indoleglycerol phosphate. 1-(2-Carboxyphenylamino)-1-deoxy-D-ribulose 5-phosphate <=> Indoleglycerol phosphate + CO2 + H2O (R03508, EC 4.1.1.48). Catalysed by indole-3-glycerol phosphate synthase: SAMSHR1132_12130.
Step 5: Indoleglycerol phosphate <=> L-Tryptophan. L-Serine + Indoleglycerol phosphate <=> L-Tryptophan + D-Glyceraldehyde 3-phosphate + H2O (R02722, EC 4.2.1.20). Catalysed by tryptophan synthase alpha chain: SAMSHR1132_12160; tryptophan synthase beta chain: SAMSHR1132_12150.

[Reaction sequence 3]
Step 1: Chorismate <=> Prephenate (R01715, EC 5.4.99.5). Catalysed by chorismate mutase: SAMSHR1132_14790; 3-deoxy-7-phosphoheptulonate synthase / chorismate mutase: SAMSHR1132_15870.
Step 2: Prephenate => Phenylpyruvate. Prephenate <=> Phenylpyruvate + H2O + CO2 (R01373, EC 4.2.1.51). Catalysed by prephenate dehydratase: SAMSHR1132_17600.
Step 3: Phenylpyruvate <=> L-Phenylalanine. L-Phenylalanine + 2-Oxoglutarate <=> Phenylpyruvate + L-Glutamate (R00694, EC 2.6.1.9). Catalysed by histidinol-phosphate aminotransferase: SAMSHR1132_06690, SAMSHR1132_25040.

[Reaction sequence 4]
Step 1: Chorismate <=> Prephenate. Reaction R01715 (SAMSHR1132_14790, SAMSHR1132_15870), as in step 1 of reaction sequence 3.
Step 2: Prephenate <=> 3-(4-Hydroxyphenyl)pyruvate. Prephenate + NAD+ <=> 3-(4-Hydroxyphenyl)pyruvate + CO2 + NADH + H+ (R01728, EC 1.3.1.12). Catalysed by prephenate dehydrogenase: SAMSHR1132_12080.
Step 3: 3-(4-Hydroxyphenyl)pyruvate <=> L-Tyrosine. L-Tyrosine + 2-Oxoglutarate <=> 3-(4-Hydroxyphenyl)pyruvate + L-Glutamate (R00734, EC 2.6.1.9). Catalysed by histidinol-phosphate aminotransferase: SAMSHR1132_06690, SAMSHR1132_25040.

[Further reactions]
  L-Arogenate => L-Phenylalanine. L-Arogenate <=> L-Phenylalanine + H2O + CO2 (R00691, EC 4.2.1.51). Catalysed by prephenate dehydratase: SAMSHR1132_17600.
  Indoleglycerol phosphate <=> Indole. Indoleglycerol phosphate <=> Indole + D-Glyceraldehyde 3-phosphate (R02340, EC 4.2.1.20). Catalysed by tryptophan synthase alpha chain: SAMSHR1132_12160; tryptophan synthase beta chain: SAMSHR1132_12150.
  Indole => L-Tryptophan. L-Serine + Indole <=> L-Tryptophan + H2O (R00674, EC 4.2.1.20). Catalysed by tryptophan synthase alpha chain: SAMSHR1132_12160; tryptophan synthase beta chain: SAMSHR1132_12150.

This pathway is Phenylalanine, tyrosine and tryptophan biosynthesis - Staphylococcus argenteus.
KEGG pathway suh00400
Class: Metabolism > Amino acid metabolism

[Modules complete in this genome]
  Shikimate pathway, phosphoenolpyruvate + erythrose-4P => chorismate (M00022)
  Tryptophan biosynthesis, chorismate => tryptophan (M00023)
